Fatty acid synthesis in Belliella pelovolcani DSM 46698
Subsystem of EMBL GEMs Belliella pelovolcani DSM 46698, a genome-scale metabolic model of Belliella pelovolcani DSM 46698. It holds 3 reactions and 2 genes.
The model file names no subsystems; reactions are grouped by the subsystem or pathway that their identifiers have in BiGG, VMH, KEGG or MetaCyc, so a group may be only a fragment of its pathway.

- 3 H+ + Malonyl-[acyl-carrier protein] + 2 NADPH + Octadecanoyl-ACP (n-C18:0ACP) -> Acyl carrier protein + CO2 + H2O + 2 NADP+ + Eicosanoyl-ACP (n-C20:0) in the cytosol. Fatty acid biosynthesis (n-C20:0), no gene assigned.
- Acetyl-CoA + 23 H+ + 8 Malonyl-CoA + 16 NADPH -> 8 CO2 + 9 CoA + 7 H2O + 16 NADP+ + Octadecanoate (n-C18:0) in the cytosol. B-ketoacyl synthetase (octadecanoate) (EC 2.3.1.41), encoded by WP_076499309.1 and WP_076502086.1.
- Acetyl-CoA + 19 H+ + 7 Malonyl-CoA + 13 NADPH -> 7 CO2 + 8 CoA + 6 H2O + Hexadecenoate (n-C16:1) + 13 NADP+ in the cytosol. B-ketoacyl synthetase (n-C16:1), encoded by WP_076499309.1 and WP_076502086.1.

Genes: WP_076499309.1, WP_076502086.1